A KEGG organism pathway
Organism: Chlamydia muridarum Nigg (Prokaryotes > Bacteria > Chlamydiota > Chlamydia)
Genes are placed on KEGG's reference pathway by orthology. The organism may not use every step.

## Genes
secA (TC_0074): preprotein translocase SecA subunit [K03070; EC 7.4.2.8]
secE (TC_0595): preprotein translocase subunit SecE [K03073]
TC_0631: preprotein translocase subunit SecG [K03075]
secY (TC_0797): preprotein translocase subunit SecY [K03076]
TC_0289: signal peptidase, putative [K03100; EC 3.4.21.89]
lspA (TC_0688): lipoprotein signal peptidase [K03101; EC 3.4.23.36]
ffh (TC_0294): signal recognition particle [K03106; EC 3.6.5.4]
ftsY (TC_0207): fused signal recognition particle receptor [K03110]
TC_0117: preprotein translocase subunit YajC [K03210]
TC_0522: YidC/Oxa1 family membrane protein insertase [K03217]
TC_0733: SecD/SecF fusion protein [K12257]

The pathway described above: Protein export - Chlamydia muridarum Nigg
KEGG pathway cmu03060
Class: Genetic Information Processing > Folding, sorting and degradation
